Organism: Companilactobacillus heilongjiangensis. Proteins placed by automatic annotation (unreviewed entries).

Member: galactokinase (EC 2.7.1.6). Genes: galK (JP39_08710, A0A0K2LE13)
  alpha-D-galactose + ATP = alpha-D-galactose 1-phosphate + ADP + H(+) [RHEA:13553]
Member: UDP-glucose--hexose-1-phosphate uridylyltransferase (EC 2.7.7.12). Genes: galT (JP39_08715, A0A0K2LDQ2)
  alpha-D-galactose 1-phosphate + UDP-alpha-D-glucose = alpha-D-glucose 1-phosphate + UDP-alpha-D-galactose [RHEA:13989]
Member: UDP-glucose 4-epimerase (EC 5.1.3.2). Genes: JP39_06525 (A0A0K2LCL3)
  UDP-alpha-D-glucose = UDP-alpha-D-galactose [RHEA:22168]

Pathway: galactose metabolism (carbohydrate metabolism) in Companilactobacillus heilongjiangensis.
